Monoamine GPCRs
Organism: Gallus gallus. WikiPathways WP58.
This pathway was inferred from Homo sapiens pathway WP58.gpml (WP58_r137262) with a 91.0% conversion rate.
Classified as: G protein mediated signaling pathway

G protein–coupled receptors (GPCRs) which are also known as seven-(pass)-transmembrane domain receptors, 7TM receptors, heptahelical receptors, serpentine receptor, and G protein–linked receptors (GPLR), constitute a large protein family of receptors that detect molecules outside the cell and activate internal signal transduction pathways and, ultimately, cellular responses. Coupling with G proteins, they are called seven-transmembrane receptors because they pass through the cell membrane seven times. Source: Wikipedia

Monoamine GPCRs are Rhodopsin-like GPCRs that bind to monoamine neurotransmitters. Monoamine neurotransmitters

How the pathway is wired:
- (Acetylcholine, Muscarine) binds Muscarinic acetylcholine receptors
- (Epinephrine, Norepinephrine) binds Adrenergic receptors
- Histamine binds Histamine receptors
- Dopamine binds Dopamine receptors
- Serotonin binds Serotonin receptors
- DRD1 -> [Gs pathway]
- HTR1A -> [Gi/Go pathway]
- ADRA1A -> [Gq/G11 pathway]
- HRH1 -> [Gq/G11 pathway]
- CHRM1 -> [Gq/G11 pathway]
- DRD2 -> [Gi/Go pathway]
- HTR1B -> [Gi/Go pathway]
- ADRA1B -> [Gq/G11 pathway]
- HRH2 -> [Gs pathway]
- CHRM2 -> [Gi/Go pathway]
- DRD3 -> [Gi/Go pathway]
- HTR1D -> [Gi/Go pathway]
- ADRA1D -> [Gq/G11 pathway]
- CHRM3 -> [Gq/G11 pathway]
- DRD4 -> [Gi/Go pathway]
- HTR1E -> [Gi/Go pathway]
- ADRA2A -> [Gi/Go pathway]
- ADRA2A -> [Gq/G11 pathway]
- CHRM4 -> [Gi/Go pathway]
- DRD5 -> [Gi/Go pathway]
- HTR1F -> [Gi/Go pathway]
- ADRA2B -> [Gi/Go pathway]
- CHRM5 -> [Gq/G11 pathway]
- HTR2A -> [Gq/G11 pathway]
- ADRA2C -> [Gi/Go pathway]
- HTR2B -> [Gq/G11 pathway]
- ADRB1 -> [Gs pathway]
- HTR2C -> [Gq/G11 pathway]
- ADRB2 -> [Gs pathway]
- ADRB3 -> [Gs pathway]
- HTR5A -> [Gs pathway]
- HTR7 -> [Gs pathway]

Members (32): HRH1, ADRA2C, HTR4, DRD3, HRH2, CHRM3, ADRA1A, DRD5, DRD4, ADRB3, ADRA1B, CHRM2, HTR6, HTR1D, HTR1E, HTR7, CHRM4, DRD2, CHRM5, ADRA2A, HTR2A, HTR1F, DRD1, HTR5A, ADRB1, ADRA2B, HTR2C, HTR2B, HTR1A, ADRA1D, HTR1B, ADRB2

Compounds: Serotonin, Epinephrine, Norepinephrine, Acetylcholine, Muscarine, Histamine, Dopamine

Linked pathways: Gi/Go pathway; Gs pathway; Gq/G11 pathway